One subsystem of AGORA2 Pseudomonas aeruginosa PA7, a genome-scale metabolic model of Pseudomonas aeruginosa PA7, version 2.01: 75 reactions and 61 genes.
Reactions are grouped by the subsystem they have in other AGORA2 strains.

1. Adenylate Kinase, EC 2.7.4.3
   AMP + ATP <=> 2 ADP  (cytoplasm)
   Genes: 381754.6.1395_17.peg

2. Adentylate Kinase (GTP), EC 2.7.4.10, 2.7.4.4
   AMP + GTP <=> ADP + GDP  (cytoplasm)
   Genes: 381754.6.1395_17.peg

3. Adenylate Cyclase, EC 4.6.1.1
   ATP => 3,5-cyclic AMP(1-) + Diphosphate  (cytoplasm)
   Genes: WP_012077835.1 or PSPA7_RS28705 or WP_023443417.1 or PSPA7_RS28410 or PSPA7_RS09135 or WP_012077875.1 or PSPA7_RS28705 or WP_023443417.1 or WP_012077835.1 or PSPA7_RS09135 or PSPA7_RS28410 or WP_012077875.1

4. 3, 5-Cyclic-Nucleotide Phosphodiesterase, EC 3.1.4.17, 3.1.4.53
   3,5-cyclic AMP(1-) + H2O => AMP + H+  (cytoplasm)
   Genes: PSPA7_RS27200

5. ADPribose Diphosphatase, EC 3.6.1.13
   ADPribose + H2O => AMP + 2 H+ + alpha-D-Ribose 5-phosphate  (cytoplasm)
   Genes: WP_003157725.1 or PSPA7_RS27210 or PSPA7_RS11830

6. Adenosine Monophosphate Deaminase, EC 3.5.4.17, 3.5.4.6
   AMP + H2O + H+ => IMP + Ammonium  (cytoplasm)
   Genes: B7D75_RS13875 [WP_003152465.1]

7. Adenylosuccinate Synthase, EC 6.3.4.4
   L-aspartate + GTP + IMP => N6-(1,2-Dicarboxyethyl)-AMP + GDP + 2 H+ + phosphate  (cytoplasm)
   Genes: 381754.6.5385.peg

8. IMP Dehydrogenase, EC 1.1.1.205
   H2O + IMP + NAD+ => H+ + NADH + Xanthosine 5-phosphate  (cytoplasm)
   Genes: 381754.6.1290_19.peg or 381754.6.604_19.peg or 381754.6.605_19.peg

9. GMP Synthase, EC 6.3.5.2
   ATP + L-glutamine + H2O + Xanthosine 5-phosphate => AMP + L-glutamate + GMP + 2 H+ + Diphosphate  (cytoplasm)
   Genes: 381754.6.1289_17.peg

10. Guanylate Kinase (GMP:ATP), EC 2.7.4.8
   ATP + GMP <=> ADP + GDP  (cytoplasm)
   Genes: gmk [WP_003150735.1] or PSPA7_RS08395 or PSPA7_RS29155 or PSPA7_RS08395 or gmk [WP_003150735.1] or PSPA7_RS29155

11. guanylate kinase (GMPdATP), EC 2.7.4.8
   dATP + GMP <=> dADP + GDP  (cytoplasm)
   Genes: gmk [WP_003150735.1] or PSPA7_RS08395 or PSPA7_RS29155

12. adenylate kinase (dATP)
   AMP + dATP <=> ADP + dADP  (cytoplasm)
   Genes: 381754.6.1395_17.peg

13. Nucleoside-Diphosphate Kinase (ATP:dADP), EC 2.7.4.6
   ATP + dADP <=> ADP + dATP  (cytoplasm)
   Genes: PSPA7_RS06240 or ndk [WP_003092811.1]

14. ATP:AMP Phosphotransferase Ec:2.7.4.11
   ATP + dAMP(2-) <=> ADP + dADP  (cytoplasm)
   Genes: PSPA7_RS06920 or WP_012074669.1

15. 5-Nucleotidase (GMP), EC 3.1.3.5
   GMP + H2O => Guanosine + phosphate  (cytoplasm)
   Genes: WP_011979083.1

16. Guanosine ribohydrolase, EC 3.2.2.1
   Guanosine + H2O => Guanine + D-ribose  (cytoplasm)
   Genes: PSPA7_RS01050

17. Guanosine Aminohydrolase, EC 3.5.4.15
   Guanosine + H2O + H+ <=> Ammonium + xanthosine  (cytoplasm)
   Genes: PSPA7_RS27695 or hisI [WP_003155134.1]

18. Purine-Nucleoside Phosphorylase (Xanthosine), EC 2.4.2.-, 2.4.2.1
   phosphate + xanthosine <=> alpha-D-Ribose 1-phosphate + Xanthine  (cytoplasm)
   Genes: PSPA7_RS01910

19. Purine-Nucleoside Phosphorylase (Adenosine), EC 2.4.2.1
   Adenosine + phosphate <=> Adenine + alpha-D-Ribose 1-phosphate  (cytoplasm)
   Genes: PSPA7_RS01910

20. Xanthosine hydrolase, EC 3.2.2.8
   H2O + xanthosine => D-ribose + Xanthine  (cytoplasm)
   Genes: PSPA7_RS01050

21. 5-Nucleotidase (XMP), EC 3.1.3.5
   H2O + Xanthosine 5-phosphate => phosphate + xanthosine  (cytoplasm)
   Genes: WP_011979083.1

22. AMP nucleosidase, EC 3.2.2.4
   AMP + H2O => Adenine + alpha-D-Ribose 5-phosphate  (cytoplasm)
   Genes: PSPA7_RS05410 or WP_003154125.1

23. Ap4A hydrolase, EC 3.6.1.41
   P(1),P(4)-bis(5-adenosyl) tetraphosphate(4-) + H2O => 2 ADP + 2 H+  (cytoplasm)
   Genes: PSPA7_RS03495

24. 3, 5-Bisphosphate Nucleotidase, EC 3.1.3.7, 3.1.3.97
   H2O + adenosine 3,5-bismonophosphate(4-) => AMP + phosphate  (cytoplasm)
   Genes: PSPA7_RS28225

25. 3,5-Cyclic-nucleotide 5-nucleotidohydrolase
   3,5-Cyclic nucleotide + H2O <=> Nucleoside 5-phosphate  (cytoplasm)
   Genes: PSPA7_RS27200

26. Cytidylate Kinase (CMP), EC 2.7.4.14, 2.7.4.25
   ATP + CMP <=> ADP + CDP  (cytoplasm)
   Genes: cmk [WP_012075023.1] or PSPA7_RS09410

27. adenylate kinase (CTP)
   AMP + CTP <=> ADP + CDP  (cytoplasm)
   Genes: 381754.6.1395_17.peg

28. Nucleoside-Diphosphate Kinase (ATP:CDP), EC 2.7.4.6
   ATP + CDP <=> ADP + CTP  (cytoplasm)
   Genes: PSPA7_RS06240 or ndk [WP_003092811.1]

29. dCTP deaminase, EC 3.5.4.13
   CTP + H2O + H+ => Ammonium + UTP  (cytoplasm)
   Genes: dcd [WP_003092017.1] or PSPA7_RS07860

30. CTP Synthase (NH3), EC 6.3.4.2
   ATP + Ammonium + UTP => ADP + CTP + 2 H+ + phosphate  (cytoplasm)
   Genes: PSPA7_RS07165 or PSPA7_RS07740 or B7D75_RS07510 [WP_012074782.1]

31. ribonucleoside-triphosphate reductase (CTP), EC 1.17.4.2
   CTP + Reduced thioredoxin => dCTP + H2O + Oxidized thioredoxin  (cytoplasm)
   Genes: PSPA7_RS15970

32. adenylate kinase (dCTP)
   AMP + dCTP <=> ADP + dCDP  (cytoplasm)
   Genes: 381754.6.1395_17.peg

33. Cytidylate Kinase (dCMP), EC 2.7.4.13, 2.7.4.14, 2.7.4.25
   ATP + dCMP <=> ADP + dCDP  (cytoplasm)
   Genes: cmk [WP_012075023.1] or PSPA7_RS09410

34. Nucleoside-Diphosphate Kinase (ATP:dCDP), EC 2.7.4.6
   ATP + dCDP <=> ADP + dCTP  (cytoplasm)
   Genes: PSPA7_RS06240 or ndk [WP_003092811.1]

35. dCTP deaminase, EC 3.5.4.13
   dCTP + H2O + H+ => dUTP + Ammonium  (cytoplasm)
   Genes: dcd [WP_003092017.1] or PSPA7_RS07860

36. adenylate kinase (dUTP)
   AMP + dUTP <=> ADP + dUDP  (cytoplasm)
   Genes: 381754.6.1395_17.peg

37. Nucleoside-Diphosphate Kinase (ATP:dUDP), EC 2.7.4.6
   ATP + dUDP <=> ADP + dUTP  (cytoplasm)
   Genes: PSPA7_RS06240 or ndk [WP_003092811.1]

38. ATP:dUMP Phosphotransferase, EC 3.2.1.18
   ATP + dUMP <=> ADP + dUDP  (cytoplasm)
   Genes: PSPA7_RS29155 or gmk [WP_003150735.1] or PSPA7_RS08395

39. Nucleoside-Diphosphate Kinase (ATP:UDP), EC 2.7.4.6
   ATP + UDP <=> ADP + UTP  (cytoplasm)
   Genes: 381754.6.1250_16.peg

40. ribonucleoside-triphosphate reductase (UTP), EC 1.17.4.2
   Reduced thioredoxin + UTP => dUTP + H2O + Oxidized thioredoxin  (cytoplasm)
   Genes: PSPA7_RS15970

41. Uridine triphosphate:AMP phosphotransferase, EC 2.7.4.10
   AMP + UTP <=> ADP + UDP  (cytoplasm)
   Genes: 381754.6.1395_17.peg

42. Ribonucleoside-Diphosphate Reductase (CDP), EC 1.17.4.1
   CDP + Reduced thioredoxin => dCDP + H2O + Oxidized thioredoxin  (cytoplasm)
   Genes: PSPA7_RS20070 or PSPA7_RS20065

43. Deoxyguanylate Kinase (dGMP:ATP), EC 2.7.4.12, 2.7.4.13, 2.7.4.8
   ATP + dGMP <=> ADP + dGDP  (cytoplasm)
   Genes: PSPA7_RS29155 or PSPA7_RS08395 or gmk [WP_003150735.1] or gmk [WP_003150735.1] or PSPA7_RS08395 or PSPA7_RS29155

44. adenylate kinase (dGTP)
   AMP + dGTP <=> ADP + dGDP  (cytoplasm)
   Genes: 381754.6.1395_17.peg

45. Nucleoside-Diphosphate Kinase (ATP:dGDP), EC 2.7.4.6
   ATP + dGDP <=> ADP + dGTP  (cytoplasm)
   Genes: PSPA7_RS06240 or ndk [WP_003092811.1]

46. Nucleoside triphosphate tripolyhydrolase, EC 3.1.5.1
   dGTP + H2O => Deoxyguanosine + triphosphate(5-)  (cytoplasm)
   Genes: B7D75_RS09850 [WP_003152062.1]

47. adenylate kinase (Inorganic triphosphate), EC 2.7.4.3
   AMP + triphosphate(5-) <=> ADP + Diphosphate  (cytoplasm)
   Genes: PSPA7_RS06920 or WP_012074669.1

48. Deoxyuridine Phosphorylase, EC 2.4.2.1, 2.4.2.2, 2.4.2.3, 2.4.2.4
   Deoxyuridine + phosphate <=> 2-Deoxy-D-ribose 1-phosphate + uracil  (cytoplasm)
   Genes: PSPA7_RS01910

49. GTP 8,9-hydrolase (phosphate-forming)
   GTP + 3 H2O <=> 2-Amino-5-formylamino-6-(5-phosphoribosylamino)pyrimidin-4(3H)-one + H+ + 2 phosphate  (cytoplasm)
   Genes: WP_011979180.1

50. Inosine hydrolase, EC 3.2.2.8
   H2O + Inosine => Hypoxanthine + D-ribose  (cytoplasm)
   Genes: PSPA7_RS01050

51. hypoxanthine dehydrogenase, EC 1.17.1.4
   H2O + Hypoxanthine + NAD+ => H+ + NADH + Xanthine  (cytoplasm)
   Genes: PSPA7_RS15920 or PSPA7_RS18120 or PSPA7_RS18115 or PSPA7_RS18115

52. Nucleoside-Diphosphate Kinase (ATP:GDP), EC 2.7.4.6
   ATP + GDP <=> ADP + GTP  (cytoplasm)
   Genes: PSPA7_RS06240 or ndk [WP_003092811.1]

53. Nucleoside-Diphosphate Kinase (ATP:DIDP), EC 2.7.4.6
   ATP + dIDP <=> ADP + dITP(4-)  (cytoplasm)
   Genes: ndk [WP_003092811.1]

54. ATP:nucleoside-phosphate phosphotransferase
   ATP + Nucleoside phosphate <=> ADP + Nucleoside diphosphate  (cytoplasm)
   Genes: PSPA7_RS29155 or gmk [WP_003150735.1] or PSPA7_RS08395

55. 5-Nucleotidase (dAMP), EC 3.1.3.5, 3.1.3.89
   dAMP(2-) + H2O => 2-deoxyadenosine + phosphate  (cytoplasm)
   Genes: WP_011979083.1

56. Deoxyadenosine Deaminase, EC 3.5.4.4
   2-deoxyadenosine + H2O + H+ => Deoxyinosine + Ammonium  (cytoplasm)
   Genes: PSPA7_RS01075 or WP_011979187.1

57. 5-Nucleotidase (AMP), EC 3.1.3.5
   AMP + H2O => Adenosine + phosphate  (cytoplasm)
   Genes: WP_011979083.1

58. Adenosine Kinase, EC 2.7.1.20, 2.7.1.74
   Adenosine + ATP => ADP + AMP + H+  (cytoplasm)
   Genes: WP_003152767.1 or PSPA7_RS24625

59. 5-Nucleotidase (dGMP), EC 3.1.3.5, 3.1.3.89
   dGMP + H2O => Deoxyguanosine + phosphate  (cytoplasm)
   Genes: WP_011979083.1

60. 3, 5-Cyclic-Nucleotide Phosphodiesterase, EC 3.1.4.17, 3.1.4.35
   3,5-cyclic GMP(1-) + H2O => GMP + H+  (cytoplasm)
   Genes: PSPA7_RS27200

61. guanosine-3,5-bis(diphosphate) 3-diphosphatase, EC 3.1.7.2
   H2O + Guanosine 3,5-bis(diphosphate) => GDP + Diphosphate  (cytoplasm)
   Genes: PSPA7_RS29165 or PSPA7_RS21760 or spoT [WP_003096603.1]

62. Ribonucleoside-Diphosphate Reductase (ADP), EC 1.17.4.1
   ADP + Reduced thioredoxin => dADP + H2O + Oxidized thioredoxin  (cytoplasm)
   Genes: PSPA7_RS20070 or PSPA7_RS20065

63. Ribonucleoside-Diphosphate Reductase (GDP), EC 1.17.4.1
   GDP + Reduced thioredoxin => dGDP + H2O + Oxidized thioredoxin  (cytoplasm)
   Genes: PSPA7_RS20070 or PSPA7_RS20065

64. Ribonucleoside-Diphosphate Reductase (UDP), EC 1.17.4.1
   Reduced thioredoxin + UDP => dUDP + H2O + Oxidized thioredoxin  (cytoplasm)
   Genes: PSPA7_RS20070 or PSPA7_RS20065

65. ribonucleoside-triphosphate reductase (ATP), EC 1.17.4.2
   ATP + Reduced thioredoxin => dATP + H2O + Oxidized thioredoxin  (cytoplasm)
   Genes: PSPA7_RS15970

66. ribonucleoside-triphosphate reductase (GTP), EC 1.17.4.2
   GTP + Reduced thioredoxin => dGTP + H2O + Oxidized thioredoxin  (cytoplasm)
   Genes: PSPA7_RS15970

67. Sulfate Adenylyltransferase, EC 2.7.7.4
   ATP + H+ + sulfate => 5-adenylyl sulfate(2-) + Diphosphate  (cytoplasm)
   Genes: 381754.6.4788_9.peg or 381754.6.4789_10.peg

68. Adenylyl-Sulfate Kinase, EC 2.7.1.25
   5-adenylyl sulfate(2-) + ATP => ADP + H+ + Phosphoadenosine phosphosulfate  (cytoplasm)
   Genes: 381754.6.4788_9.peg

69. Thymidylate Synthase, EC 2.1.1.45
   dUMP + 5,10-Methylenetetrahydrofolate => 7,8-Dihydrofolate + dTMP  (cytoplasm)
   Genes: 381754.6.408_20.peg

70. DTMP Kinase, EC 2.7.4.12, 2.7.4.13, 2.7.4.9
   ATP + dTMP => ADP + dTDP  (cytoplasm)
   Genes: PSPA7_RS10525 or WP_012075177.1

71. adenylate kinase (dTTP)
   AMP + dTTP <=> ADP + dTDP  (cytoplasm)
   Genes: 381754.6.1395_17.peg

72. Nucleoside-Diphosphate Kinase (ATP:dTDP), EC 2.7.4.6
   ATP + dTDP <=> ADP + dTTP  (cytoplasm)
   Genes: PSPA7_RS06240 or ndk [WP_003092811.1]

73. UMP Kinase, EC 2.7.4.14, 2.7.4.22, 2.7.4.4
   ATP + UMP <=> ADP + UDP  (cytoplasm)
   Genes: PSPA7_RS06920 or WP_012074669.1 or PSPA7_RS29155 or PSPA7_RS08395 or gmk [WP_003150735.1]

74. ITPcytidine 5-phosphotransferase, EC 2.7.4.14
   Cytidine + ITP(3-) => CMP + H+ + IDP(3-)  (cytoplasm)
   Genes: PSPA7_RS09410 or cmk [WP_012075023.1]

75. Nucleoside-Diphosphate Kinase (ATP:IDP), EC 2.7.4.6
   ATP + IDP(3-) <=> ADP + ITP(3-)  (cytoplasm)
   Genes: PSPA7_RS06240 or ndk [WP_003092811.1]

Subsystem: Nucleotide interconversion